Lipoprotein biosynthesis (N-acyl transfer) in Amycolatopsis antarctica

Class: Protein modification. Proteins placed by automatic annotation (unreviewed entries).

Member: apolipoprotein N-acyltransferase (EC 2.3.1.269). Genes: lnt (CFN78_11785, A0A263D390)
  N-terminal S-1,2-diacyl-sn-glyceryl-L-cysteinyl-[lipoprotein] + a glycerophospholipid = N-acyl-S-1,2-diacyl-sn-glyceryl-L-cysteinyl-[lipoprotein] + a 2-acyl-sn-glycero-3-phospholipid + H(+) [RHEA:48228]
